# Valine, leucine and isoleucine biosynthesis - Limnohabitans sp. 63ED37-2
KEGG pathway lih00290
Organism: Limnohabitans sp. 63ED37-2 (Prokaryotes > Bacteria > Betaproteobacteria > Limnohabitans)
Projected from a reference pathway through KEGG orthologs, so not all of it need apply to this organism.
Class: Metabolism > Amino acid metabolism

## Valine/isoleucine biosynthesis, pyruvate => valine / 2-oxobutanoate => isoleucine (module M00019, complete in this genome)
1) Pyruvate => (S)-2-Acetolactate. (S)-2-Acetolactate + CO2 <=> 2 Pyruvate (R00226, EC 2.2.1.6). Catalysed by acetolactate synthase I/II/III large subunit: ilvG (L63ED372_01516), ilvI (L63ED372_02005); acetolactate synthase I/III small subunit: ilvH (L63ED372_02004).
2) (S)-2-Acetolactate <=> 3-Hydroxy-3-methyl-2-oxobutanoic acid (R05071, EC 1.1.1.86). Catalysed by ketol-acid reductoisomerase: ilvC (L63ED372_02003).
3) 3-Hydroxy-3-methyl-2-oxobutanoic acid <=> (R)-2,3-Dihydroxy-3-methylbutanoate. (R)-2,3-Dihydroxy-3-methylbutanoate + NADP+ <=> 3-Hydroxy-3-methyl-2-oxobutanoic acid + NADPH + H+ (R04440, EC 1.1.1.86). Catalysed by ketol-acid reductoisomerase: ilvC.
- Alternative to steps 2-3: (S)-2-Acetolactate => (R)-2,3-Dihydroxy-3-methylbutanoate. (R)-2,3-Dihydroxy-3-methylbutanoate + NADP+ <=> (S)-2-Acetolactate + NADPH + H+ (R04439, EC 1.1.1.86). Catalysed by ketol-acid reductoisomerase: ilvC.
4) (R)-2,3-Dihydroxy-3-methylbutanoate => 3-Methyl-2-oxobutanoic acid. (R)-2,3-Dihydroxy-3-methylbutanoate <=> 3-Methyl-2-oxobutanoic acid + H2O (R04441, EC 4.2.1.9). Catalysed by dihydroxy-acid dehydratase: ilvD (L63ED372_01622).
5) 3-Methyl-2-oxobutanoic acid => L-Valine. L-Valine + 2-Oxoglutarate <=> 3-Methyl-2-oxobutanoic acid + L-Glutamate (R01214, EC 2.6.1.42). Catalysed by branched-chain amino acid aminotransferase: ilvE (L63ED372_02784).
6) New starting compound: 2-Oxobutanoate => (S)-2-Aceto-2-hydroxybutanoate. Pyruvate + 2-Oxobutanoate <=> (S)-2-Aceto-2-hydroxybutanoate + CO2 (R08648, EC 2.2.1.6). Catalysed by acetolactate synthase I/II/III large subunit: ilvG, ilvI; acetolactate synthase I/III small subunit: ilvH.
7) (S)-2-Aceto-2-hydroxybutanoate <=> (R)-3-Hydroxy-3-methyl-2-oxopentanoate (R05069, EC 1.1.1.86). Catalysed by ketol-acid reductoisomerase: ilvC.
8) (R)-3-Hydroxy-3-methyl-2-oxopentanoate <=> (R)-2,3-Dihydroxy-3-methylpentanoate. (R)-2,3-Dihydroxy-3-methylpentanoate + NADP+ <=> (R)-3-Hydroxy-3-methyl-2-oxopentanoate + NADPH + H+ (R05068, EC 1.1.1.86). Catalysed by ketol-acid reductoisomerase: ilvC.
9) (R)-2,3-Dihydroxy-3-methylpentanoate => (S)-3-Methyl-2-oxopentanoic acid. (R)-2,3-Dihydroxy-3-methylpentanoate <=> (S)-3-Methyl-2-oxopentanoic acid + H2O (R05070, EC 4.2.1.9). Catalysed by dihydroxy-acid dehydratase: ilvD.
10) (S)-3-Methyl-2-oxopentanoic acid => L-Isoleucine. L-Isoleucine + 2-Oxoglutarate <=> (S)-3-Methyl-2-oxopentanoic acid + L-Glutamate (R02199, EC 2.6.1.42). Catalysed by branched-chain amino acid aminotransferase: ilvE.

## Leucine biosynthesis, 2-oxoisovalerate => 2-oxoisocaproate (module M00432, complete in this genome)
1) 3-Methyl-2-oxobutanoic acid + Acetyl-CoA => alpha-Isopropylmalate. alpha-Isopropylmalate + CoA <=> Acetyl-CoA + 3-Methyl-2-oxobutanoic acid + H2O (R01213, EC 2.3.3.13). Catalysed by 2-isopropylmalate synthase: leuA (L63ED372_02001).
2) alpha-Isopropylmalate <=> (2R,3S)-3-Isopropylmalate. alpha-Isopropylmalate <=> 2-Isopropylmaleate + H2O (R03968, EC 4.2.1.33). Catalysed by 3-isopropylmalate/(R)-2-methylmalate dehydratase large subunit: leuC (L63ED372_00845), dmdA (L63ED372_02461); 3-isopropylmalate/(R)-2-methylmalate dehydratase small subunit: leuD1 (L63ED372_00844), dmdB (L63ED372_02460). Then: (2R,3S)-3-Isopropylmalate <=> 2-Isopropylmaleate + H2O (R04001, EC 4.2.1.33). Catalysed by 3-isopropylmalate/(R)-2-methylmalate dehydratase large subunit: leuC, dmdA; 3-isopropylmalate/(R)-2-methylmalate dehydratase small subunit: leuD1, dmdB.
3) (2R,3S)-3-Isopropylmalate => 4-Methyl-2-oxopentanoate. (2R,3S)-3-Isopropylmalate + NAD+ <=> (2S)-2-Isopropyl-3-oxosuccinate + NADH + H+ (R04426, EC 1.1.1.85). Catalysed by 3-isopropylmalate dehydrogenase: leuB (L63ED372_00843). Then: 4-Methyl-2-oxopentanoate + CO2 <=> (2S)-2-Isopropyl-3-oxosuccinate (R01652). Non-enzymatic.

## Isoleucine biosynthesis, pyruvate => 2-oxobutanoate (module M00535, partly present)
1) Pyruvate => (R)-2-Methylmalate. Reaction R07399. No gene is listed for this step.
2) (R)-2-Methylmalate => 2-Methylmaleate. (R)-2-Methylmalate <=> 2-Methylmaleate + H2O (R03896, EC 4.2.1.35). Catalysed by 3-isopropylmalate/(R)-2-methylmalate dehydratase large subunit: leuC, dmdA; 3-isopropylmalate/(R)-2-methylmalate dehydratase small subunit: leuD1, dmdB.
3) 2-Methylmaleate => D-erythro-3-Methylmalate. 2-Methylmaleate + H2O <=> D-erythro-3-Methylmalate (R03898, EC 4.2.1.35). Catalysed by 3-isopropylmalate/(R)-2-methylmalate dehydratase large subunit: leuC, dmdA; 3-isopropylmalate/(R)-2-methylmalate dehydratase small subunit: leuD1, dmdB.
4) D-erythro-3-Methylmalate => 2-Oxobutanoate. 2-Oxobutanoate + CO2 + NADH + H+ <=> D-erythro-3-Methylmalate + NAD+ (R00994, EC 1.1.1.85). Catalysed by 3-isopropylmalate dehydrogenase: leuB.

## Further reactions
- L-Threonine => 2-Oxobutanoate. L-Threonine <=> 2-Oxobutanoate + Ammonia (R00996, EC 4.3.1.19). Catalysed by threonine dehydratase: ilvA (L63ED372_00265).
- 3-Methyl-2-oxobutanoic acid <=> L-Valine. L-Valine + Pyruvate <=> 3-Methyl-2-oxobutanoic acid + L-Alanine (R01215, EC 2.6.1.66). Catalysed by alanine-synthesizing transaminase: alaA (L63ED372_01524).
- L-Leucine <=> 4-Methyl-2-oxopentanoate. L-Leucine + 2-Oxoglutarate <=> 4-Methyl-2-oxopentanoate + L-Glutamate (R01090, EC 2.6.1.42). Catalysed by branched-chain amino acid aminotransferase: ilvE.

## Modules complete in this genome
- Valine/isoleucine biosynthesis, pyruvate => valine / 2-oxobutanoate => isoleucine (M00019)
- Isoleucine biosynthesis, threonine => 2-oxobutanoate => isoleucine (M00570)
- Leucine biosynthesis, 2-oxoisovalerate => 2-oxoisocaproate (M00432)
